Organism: Vigna angularis
Source: PlantRegMap
Method: promoter scan with the factor's binding motif, no further support

Genes with the motif in their promoter (305):
Vang11g13900, Vang0005s00530, Vang0039ss00080, Vang0062ss00680, Vang10g04070, Vang05g10510, Vang06g06020, Vang06g06290, Vang0164s00120, Vang0827s00030, Vang0429s00080, Vang08g01480, Vang02g02350, Vang06g12160, Vang0045ss01310, Vang0010ss02910, Vang06g22940, Vang02g09760, Vang06g23950, Vang0027ss00110, Vang0189s00140, Vang04g01300, Vang0276s00060, Vang0112s00100, Vang06g18090,
Vang06g04040, Vang0002ss01560, Vang0761s00050, Vang09g03280, Vang06g24540, Vang04g03830, Vang0570s00080, Vang11g11410, Vang0471s00060, Vang01g09460, Vang0463s00040, Vang0531s00020, Vang0404s00110, Vang0021ss01280, Vang0069ss00920, Vang01g17010, Vang03g08120, Vang01g18190, Vang0022ss02560, Vang11g12210, Vang0063ss00430, Vang11g07980, Vang0041s00090, Vang0057ss01660, Vang09g00450,
Vang06g23900, Vang1893s00010, Vang09g01390, Vang0182s00030, Vang11g08100, Vang09g07620, Vang06g20840, Vang0203s00270, Vang0022ss00150, Vang01g05850, Vang0002ss01720, Vang0022ss00340, Vang02g03160, Vang01g05580, Vang02g08360, Vang0021ss02800, Vang01g00170, Vang01g02880, Vang0021ss01130, Vang11g07990, Vang0021ss00600, Vang06g03760, Vang06g11360, Vang08g03570, Vang0930s00010,
Vang0206s00050, Vang11g08690, Vang0250s00140, Vang0939s00020, Vang0300s00240, Vang01g18250, Vang0041ss00080, Vang0571s00020, Vang0002ss00820, Vang06g01880, Vang05g09580, Vang0156s00550, Vang0022ss04330, Vang08g04140, Vang07g02020, Vang11g02800, Vang06g09830, Vang09g06260, Vang07g01150, Vang0397s00150, Vang01g12780, Vang0002ss01410, Vang06g24920, Vang06g08400, Vang10g05510,
Vang01g09650, Vang07g03280, Vang01g00540, Vang05g03230, Vang0453s00110, Vang07g07180, Vang0038s00550, Vang0022ss02240, Vang06g09790, Vang0002ss01300, Vang03g08300, Vang01g17190, Vang03g05770, Vang05g00060, Vang0002ss01670, Vang06g25390, Vang06g20910, Vang11g17900, Vang0196s00030, Vang0597s00020, Vang0370s00010, Vang0318s00170, Vang08g04080, Vang10g04230, Vang07g08630,
Vang0668s00020, Vang0010ss02570, Vang0182s00010, Vang0229s00260, Vang0340s00150, Vang09g05480, Vang11g11290, Vang0010ss01340, Vang06g18170, Vang0063ss00870, Vang09g02570, Vang0206s00020, Vang10g03450, Vang01g18620, Vang0033ss01730, Vang0057s00220, Vang05g08450, Vang04g08680, Vang0318s00130, Vang0716s00020, Vang04g04390, Vang01g18300, Vang0022ss03710, Vang04g10990, Vang03g16650,
Vang0336s00060, Vang0145s00610, Vang0176s00240, Vang03g13780, Vang0109s00430, Vang11g03360, Vang0039ss01640, Vang01g17680, Vang07g05360, Vang0535s00060, Vang06g20980, Vang0679s00040, Vang0064ss00860, Vang0565s00020, Vang11g18370, Vang05g06730, Vang0062ss00480, Vang0032ss01100, Vang06g19210, Vang0004ss00200, Vang04g05970, Vang02g14590, Vang03g17790, Vang04g06360, Vang04g14840,
Vang04g15700, Vang06g23100, Vang0010ss02460, Vang0813s00010, Vang06g17550, Vang05g03410, Vang03g13290, Vang0033ss01150, Vang04g05820, Vang02g01350, Vang01g17380, Vang07g08200, Vang0002ss01710, Vang0471s00030, Vang1044s00010, Vang11g07370, Vang08g03300, Vang01g17580, Vang03g12640, Vang08g04920, Vang02g13140, Vang0753s00010, Vang0476s00020, Vang03g11600, Vang05g04940,
Vang04g11950, Vang07g08230, Vang08g02830, Vang09g03710, Vang0033ss00040, Vang0057s00660, Vang0005s00330, Vang0063ss00370, Vang06g01970, Vang0642s00060, Vang11g16810, Vang04g04490, Vang0164s00090, Vang0380s00010, Vang0623s00080, Vang0472s00110, Vang11g03230, Vang10g03290, Vang03g14670, Vang0029ss00630, Vang0765s00010, Vang0010ss00560, Vang0033ss01790, Vang04g15360, Vang03g06780,
Vang0248s00090, Vang05g09210, Vang0318s00090, Vang0729s00040, Vang0004ss00380, Vang03g13160, Vang0022ss01760, Vang01g14170, Vang0779s00020, Vang0472s00070, Vang0370s00080, Vang04g07280, Vang0022ss03160, Vang0002ss00410, Vang0857s00020, Vang0021ss02130, Vang04g13720, Vang0262s00110, Vang07g01110, Vang0894s00010, Vang0351s00030, Vang03g15230, Vang0021ss00770, Vang0238s00030, Vang06g16860,
Vang0221s00240, Vang03g02690, Vang0206s00010, Vang03g02930, Vang01g07870, Vang0134s00020, Vang11g06770, Vang01g08880, Vang07g01830, Vang0788s00100, Vang02g10150, Vang0255s00140, Vang0149s00140, Vang06g24750, Vang03g06950, Vang0109s00200, Vang0041ss00510, Vang0021ss01930, Vang11g14270, Vang0002ss02020, Vang0216s00140, Vang03g05620, Vang0017s00710, Vang07g07100, Vang1205s00010,
Vang0538s00060, Vang0857s00010, Vang0039ss01060, Vang0057ss00540, Vang0183s00130, Vang0174s00390, Vang0071ss00550, Vang08g00340, Vang01g19290, Vang05g07720, Vang04g16800, Vang0182s00680, Vang11g01970, Vang05g09170, Vang09g02720, Vang09g02780, Vang04g09230, Vang01g15430, Vang0449s00040, Vang01g14290, Vang0022ss04380, Vang0063ss00190, Vang0069ss01080, Vang0313s00160, Vang0221s00290,
Vang03g01130, Vang0206s00100, Vang0309s00190, Vang04g10780, Vang10g03230

Regulon: Vang11g05920 targets
